Enzyme: Plcg1
Organism: Rattus norvegicus (translated from human by orthology)
Modification: phosphorylation

Substrates and sites (the sources may list a subunit or partner of the modifying enzyme):
- Cdkn1a: Ser146 [SIGNOR; PMID 31575057]